Pathway: Pyrimidine metabolism - Nitrosomonas stercoris
KEGG pathway nst00240
Organism: Nitrosomonas stercoris (Prokaryotes > Bacteria > Betaproteobacteria > Nitrosomonas)
Projected from a reference pathway through KEGG orthologs, so not all of it need apply to this organism.
Class: Metabolism > Nucleotide metabolism

## Pyrimidine deoxyribonucleotide biosynthesis, UDP => dTTP (module M00938, complete in this genome)
Step 1: UDP => dUDP. dUDP + Thioredoxin disulfide + H2O <=> Thioredoxin + UDP (R02018, EC 1.17.4.1). Catalysed by ribonucleoside-diphosphate reductase alpha chain: Nstercoris_00838; ribonucleoside-diphosphate reductase beta chain: Nstercoris_00837.
Step 2: dUDP <=> dUTP. ATP + dUDP <=> ADP + dUTP (R02331, EC 2.7.4.6). Catalysed by nucleoside-diphosphate kinase: Nstercoris_00519.
Step 3: dUTP => dUMP. dUTP + H2O <=> dUMP + Diphosphate (R02100, EC 3.6.1.23). Catalysed by dUTP diphosphatase: Nstercoris_01718.
Step 4: dUMP => dTMP. dUMP + 5,10-Methylenetetrahydrofolate <=> Dihydrofolate + dTMP (R02101, EC 2.1.1.45). Catalysed by thymidylate synthase: Nstercoris_00216.
Step 5: dTMP => dTDP. ATP + dTMP <=> ADP + dTDP (R02094, EC 2.7.4.9). Catalysed by dTMP kinase: Nstercoris_02045.
Step 6: dTDP <=> dTTP. ATP + dTDP <=> ADP + dTTP (R02093, EC 2.7.4.6). Catalysed by nucleoside-diphosphate kinase: Nstercoris_00519.

## Pyrimidine ribonucleotide biosynthesis, UMP => UDP/UTP,CDP/CTP (module M00052, complete in this genome)
Step 1: UMP <=> UDP. ATP + UMP <=> ADP + UDP (R00158, EC 2.7.4.22). Catalysed by uridylate kinase: Nstercoris_00092.
Step 2: UDP <=> UTP. ATP + UDP <=> ADP + UTP (R00156, EC 2.7.4.6). Catalysed by nucleoside-diphosphate kinase: Nstercoris_00519.
Step 3: UTP => CTP. ATP + UTP + Ammonia <=> ADP + Orthophosphate + CTP (R00571, EC 6.3.4.2). Catalysed by CTP synthase: Nstercoris_00972. Alternatively: ATP + UTP + L-Glutamine + H2O <=> ADP + Orthophosphate + CTP + L-Glutamate (R00573, EC 6.3.4.2). Catalysed by CTP synthase: Nstercoris_00972.
Step 4: CTP <=> CDP. ATP + CDP <=> ADP + CTP (R00570, EC 2.7.4.6). Catalysed by nucleoside-diphosphate kinase: Nstercoris_00519.

## Deoxyribonucleotide biosynthesis, ADP/GDP/CDP/UDP => dATP/dGTP/dCTP/dUTP (module M00053, complete in this genome)
Step 1: ADP => dADP. dADP + Thioredoxin disulfide + H2O <=> Thioredoxin + ADP (R02017, EC 1.17.4.1). Catalysed by ribonucleoside-diphosphate reductase alpha chain: Nstercoris_00838; ribonucleoside-diphosphate reductase beta chain: Nstercoris_00837.
Step 2: dADP => dATP. ATP + dADP <=> ADP + dATP (R01137, EC 2.7.4.6). Catalysed by nucleoside-diphosphate kinase: Nstercoris_00519.
Step 3: New starting compound: GDP => dGDP. dGDP + Thioredoxin disulfide + H2O <=> GDP + Thioredoxin (R02019, EC 1.17.4.1). Catalysed by ribonucleoside-diphosphate reductase alpha chain: Nstercoris_00838; ribonucleoside-diphosphate reductase beta chain: Nstercoris_00837.
Step 4: dGDP => dGTP. ATP + dGDP <=> ADP + dGTP (R01857, EC 2.7.4.6). Catalysed by nucleoside-diphosphate kinase: Nstercoris_00519.
Step 5: New starting compound: CDP => dCDP. dCDP + Thioredoxin disulfide + H2O <=> Thioredoxin + CDP (R02024, EC 1.17.4.1). Catalysed by ribonucleoside-diphosphate reductase alpha chain: Nstercoris_00838; ribonucleoside-diphosphate reductase beta chain: Nstercoris_00837.
Step 6: dCDP <=> dCTP. ATP + dCDP <=> ADP + dCTP (R02326, EC 2.7.4.6). Catalysed by nucleoside-diphosphate kinase: Nstercoris_00519.
Step 7: New starting compound: UDP => dUDP. Reaction R02018 (Nstercoris_00838, Nstercoris_00837), as in step 1 of module M00938.
Step 8: dUDP <=> dUTP. Reaction R02331 (Nstercoris_00519), as in step 2 of module M00938.

## De novo pyrimidine biosynthesis, glutamine (+ PRPP) => UMP (module M00051, partly present)
Step 1: L-Glutamine => Carbamoyl phosphate. 2 ATP + L-Glutamine + HCO3- + H2O <=> 2 ADP + Orthophosphate + L-Glutamate + Carbamoyl phosphate (R00575, EC 6.3.5.5). Catalysed by carbamoyl-phosphate synthase large subunit: Nstercoris_01227; carbamoyl-phosphate synthase small subunit: Nstercoris_01226.
Step 2: Carbamoyl phosphate => N-Carbamoyl-L-aspartate. Carbamoyl phosphate + L-Aspartate <=> Orthophosphate + N-Carbamoyl-L-aspartate (R01397, EC 2.1.3.2). Catalysed by aspartate carbamoyltransferase catalytic subunit: Nstercoris_01223.
Step 3: N-Carbamoyl-L-aspartate <=> (S)-Dihydroorotate. (S)-Dihydroorotate + H2O <=> N-Carbamoyl-L-aspartate (R01993, EC 3.5.2.3). Catalysed by dihydroorotase: Nstercoris_01224, Nstercoris_01915.
Step 4: (S)-Dihydroorotate <=> Orotate. (S)-Dihydroorotate + Quinone <=> Orotate + Hydroquinone (R01868, EC 1.3.5.2). Catalysed by dihydroorotate dehydrogenase: Nstercoris_00673.
Step 5: Orotate + 5-Phospho-alpha-D-ribose 1-diphosphate <=> Orotidine 5'-phosphate. Orotidine 5'-phosphate + Diphosphate <=> Orotate + 5-Phospho-alpha-D-ribose 1-diphosphate (R01870, EC 2.4.2.10). Catalysed by orotate phosphoribosyltransferase: Nstercoris_01752.
Step 6: Orotidine 5'-phosphate => UMP. Orotidine 5'-phosphate <=> UMP + CO2 (R00965, EC 4.1.1.23). Catalysed by orotidine-5'-phosphate decarboxylase: Nstercoris_01056.

## Further reactions
* Uracil => UMP. UMP + Diphosphate <=> Uracil + 5-Phospho-alpha-D-ribose 1-diphosphate (R00966, EC 2.4.2.9). Catalysed by pyrimidine operon attenuation protein / uracil phosphoribosyltransferase: Nstercoris_01222.
* UMP => Uridine. UMP + H2O <=> Uridine + Orthophosphate (R00963, EC 3.1.3.5). Catalysed by 5'/3'-nucleotidase: Nstercoris_01421.
* dUMP => dUDP. ATP + dUMP <=> ADP + dUDP (R02098, EC 2.7.4.9). Catalysed by dTMP kinase: Nstercoris_02045.
* dUMP => Deoxyuridine. dUMP + H2O <=> Deoxyuridine + Orthophosphate (R02102, EC 3.1.3.5). Catalysed by 5'/3'-nucleotidase: Nstercoris_01421.
* dTMP => Thymidine. dTMP + H2O <=> Thymidine + Orthophosphate (R01569, EC 3.1.3.5). Catalysed by 5'/3'-nucleotidase: Nstercoris_01421.
* dTTP => dTMP. dTTP + H2O <=> dTMP + Diphosphate (R11323, EC 3.6.1.-). Catalysed by nucleoside triphosphate pyrophosphatase: Nstercoris_00401.
* UTP => UMP. UTP + H2O <=> UMP + Diphosphate (R00662, EC 3.6.1.-). Catalysed by nucleoside triphosphate pyrophosphatase: Nstercoris_00401.
* CTP => CMP. CTP + H2O <=> CMP + Diphosphate (R00515, EC 3.6.1.-). Catalysed by nucleoside triphosphate pyrophosphatase: Nstercoris_00401.
* CMP => Cytidine. CMP + H2O <=> Cytidine + Orthophosphate (R00511, EC 3.1.3.5). Catalysed by 5'/3'-nucleotidase: Nstercoris_01421.
* CMP <=> CDP. ATP + CMP <=> ADP + CDP (R00512, EC 2.7.4.25). Catalysed by CMP/dCMP kinase: Nstercoris_01053.
* dCMP => Deoxycytidine. dCMP + H2O <=> Deoxycytidine + Orthophosphate (R01664, EC 3.1.3.5). Catalysed by 5'/3'-nucleotidase: Nstercoris_01421.
* dCMP <=> dCDP. ATP + dCMP <=> ADP + dCDP (R01665, EC 2.7.4.25). Catalysed by CMP/dCMP kinase: Nstercoris_01053.
* 2'-Deoxy-5-hydroxymethylcytidine-5'-diphosphate => 2'-Deoxy-5-hydroxymethylcytidine-5'-triphosphate. 2'-Deoxy-5-hydroxymethylcytidine-5'-diphosphate + ATP <=> 2'-Deoxy-5-hydroxymethylcytidine-5'-triphosphate + ADP (R00139, EC 2.7.4.6). Catalysed by nucleoside-diphosphate kinase: Nstercoris_00519.
* dCTP => dUTP. dCTP + H2O <=> dUTP + Ammonia (R02325, EC 3.5.4.13). Catalysed by dCTP deaminase: Nstercoris_01658.
* 3'-UMP => Uridine. 3'-UMP + H2O <=> Uridine + Orthophosphate (R01877, EC 3.1.3.6). Catalysed by 5'/3'-nucleotidase: Nstercoris_01421.
* 3'-CMP => Cytidine. 3'-CMP + H2O <=> Cytidine + Orthophosphate (R02370, EC 3.1.3.6). Catalysed by 5'/3'-nucleotidase: Nstercoris_01421.

## Compounds on the reference map, across all species
UDP; DNA; RNA; CMP; CTP; L-Glutamine; UTP; Urea; beta-Alanine; UMP; Uracil; CDP; 5-Phospho-alpha-D-ribose 1-diphosphate; Carbamoyl phosphate; Thymine; Thymidine; 3-Oxopropanoate; dCMP; Orotate; Uridine; (S)-Dihydroorotate; dTDP; dTMP; dUMP; Cytosine; Malonate; 5,6-Dihydrouracil; N-Carbamoyl-L-aspartate; dCTP; dTTP; dUTP; Cytidine; Deoxyuridine; 2-Deoxy-D-ribose 1-phosphate; dCDP; Barbiturate; Deoxycytidine; 3',5'-Cyclic CMP; 3-Hydroxypropanoate; Orotidine 5'-phosphate; Pseudouridine 5'-phosphate; (R)-3-Amino-2-methylpropanoate; dUDP; 3'-UMP; Carbamate; Pseudouridine; Methylmalonate; 2',3'-Cyclic CMP; 2',3'-Cyclic UMP; 5-Methylcytosine; 3-Ureidopropionate; 5-Hydroxymethyldeoxycytidylate; 5-Methylbarbiturate; 3'-CMP; P1,P4-Bis(5'-uridyl) tetraphosphate; 2'-Deoxy-5-hydroxymethylcytidine-5'-diphosphate; 2'-Deoxy-5-hydroxymethylcytidine-5'-triphosphate; 3-Oxo-3-ureidopropanoate; (Z)-3-Ureidoacrylate peracid; (Z)-3-Peroxyaminoacrylate; Aminoacrylate; Ureidoacrylate; 3-Oxo-3-ureidoisobutyrate; (R)-5,6-Dihydrothymine; (R)-3-Ureidoisobutyrate; 3',5'-Cyclic UMP

## Modules complete in this genome
* Pyrimidine ribonucleotide biosynthesis, UMP => UDP/UTP,CDP/CTP (M00052)
* Deoxyribonucleotide biosynthesis, ADP/GDP/CDP/UDP => dATP/dGTP/dCTP/dUTP (M00053)
* Pyrimidine deoxyribonucleotide biosynthesis, UDP => dTTP (M00938)

## Related pathways
* Pentose phosphate pathway; Arginine biosynthesis; Alanine, aspartate and glutamate metabolism; Valine, leucine and isoleucine degradation
